Protein translocation > nucleus > nucleocytoplasmic transport > nuclear pore complex (NPC) > inner ring > scaffold nucleoporin (NUP188)
Actinidia chinensis, MapMan bin assignment (PLAZA 5.0)

Identifier: 23.5.1.1.2.2
Parent bin: Protein translocation > nucleus > nucleocytoplasmic transport > nuclear pore complex (NPC) > inner ring

Genes assigned to this bin (1):
- Actinidia29167
